Taurine and hypotaurine metabolism - Pseudomonas salmasensis
KEGG pathway psam00430
Organism: Pseudomonas salmasensis (Prokaryotes > Bacteria > other Gammaproteobacteria > Pseudomonas)
Derived from the reference map by orthology, which does not show that the pathway is active here.
Only part of this genome's gene assignments is listed here.
Class: Metabolism > Metabolism of other amino acids

[Reactions]
Acetyl-CoA <=> Acetyl phosphate. Acetyl-CoA + Orthophosphate <=> CoA + Acetyl phosphate (R00230, EC 2.3.1.8). Catalysed by phosphate acetyltransferase: pta (HU731_019865).
L-Glutamate => 2-Oxoglutarate. L-Glutamate + NAD+ + H2O <=> 2-Oxoglutarate + Ammonia + NADH + H+ (R00243, EC 1.4.1.2). Catalysed by glutamate dehydrogenase: HU731_001015.
Taurine => 5-L-Glutamyl-taurine. (5-L-Glutamyl)-peptide + Taurine <=> Peptide + 5-L-Glutamyl-taurine (R01687, EC 2.3.2.2). Catalysed by gamma-glutamyltranspeptidase / glutathione hydrolase: ggt (HU731_002780), ggt (HU731_019565).
Taurine => Aminoacetaldehyde + Sulfite. Taurine + 2-Oxoglutarate + Oxygen <=> Sulfite + Aminoacetaldehyde + Succinate + CO2 (R05320, EC 1.14.11.17). Catalysed by taurine dioxygenase: tauD (HU731_017360).
